pAo_NRRL_471 (panAsp-GEM): Pyrimidine metabolism
Organism: Aspergillus oryzae
28 reactions and 25 genes.

reaction | equation | compartment | EC | gene rule | PMID
Dihydroorotate oxidase | (S)-dihydroorotate + oxygen ⇌ hydrogen peroxide + orotate | mitochondrion | 1.3.3.1 | cluster_2259 | -
Orotate phosphoribosyltransferase | orotate + 5-phospho-alpha-D-ribose 1-diphosphate ⇌ orotidine 5'-phosphate + diphosphate | cytoplasm | 2.4.2.10 | cluster_15119 | -
Orotidine 5-phosphate decarboxylase | orotidine 5'-phosphate → CO2 + UMP | cytoplasm | 4.1.1.23 | cluster_1052 | -
Uridylate kinase | ATP + UMP ⇌ ADP + UDP | cytoplasm | 2.7.4.14, 2.7.4.22 | cluster_15353 | -
Uridine kinase | GTP + uridine ⇌ GDP + UMP | cytoplasm | 2.7.1.48 | cluster_1599 | -
Uracil phosphoribosyltransferase | cytosine + H2O → NH3 + uracil | cytoplasm | 3.5.4.1 | cluster_15288 or cluster_18071 | -
Uracil phosphoribosyltransferase | 5-phospho-alpha-D-ribose 1-diphosphate + uracil → diphosphate + UMP | cytoplasm | 2.4.2.9 | cluster_15288 or cluster_15698 | -
Thymidine phosphorylase | deoxyuridine + phosphate ⇌ 2-deoxyribose 1-phosphate + uracil | cytoplasm | 2.4.2.4 | - | -
Pseudouridylate synthase | D-ribose 5-phosphate + uracil ⇌ pseudouridine 5'-phosphate + H2O | cytoplasm | 4.2.1.70 | cluster_10363 or cluster_3701 or cluster_5492 | -
Thymidine phosphorylase | thymidine + phosphate ⇌ 2-deoxyribose 1-phosphate + thymine | cytoplasm | 2.4.2.4 | - | -
Uridine kinase | cytidine + GTP → CMP + GDP | cytoplasm | 2.7.1.48 | cluster_1599 | -
Cytidine deaminase | cytidine + H2O → NH3 + uridine | cytoplasm | 3.5.4.5 | cluster_18672 | -
Uridine kinase | ATP + uridine → ADP + UMP | cytoplasm | 2.7.1.48 | cluster_1599 | -
Uridine nucleosidase | H2O + uridine → D-ribose + uracil | cytoplasm | 3.2.2.3 | cluster_11141 | -
Cytidine deaminase | deoxycytidine + H2O → deoxyuridine + NH3 | cytoplasm | 3.5.4.5 | cluster_18672 | -
Thioredoxin reductase | NADPH + thioredoxin disulfide → thioredoxin dithiol + NADP(+) | cytoplasm | 1.8.1.9 | cluster_519 | -
Thioredoxin reductase | NADPH + thioredoxin disulfide → NADP(+) + thioredoxin dithiol | mitochondrion | 1.8.1.9 | cluster_519 | -
dUTPase | dUTP + H2O → dUMP + diphosphate | cytoplasm | 3.6.1.19, 3.6.1.23 | cluster_15099 or cluster_6091 | -
Thymidylate synthase | dUMP + 5,10-methylenetetrahydrofolate → dihydrofolate + dTMP | cytoplasm | 2.1.1.45 | cluster_5552 | -
CTP synthase | ATP + L-glutamine + UTP + H2O → ADP + CTP + L-glutamate + phosphate | cytoplasm | 6.3.4.2 | cluster_6019 | -
CTP synthase | ATP + NH3 + UTP → ADP + CTP + phosphate | cytoplasm | 6.3.4.2 | cluster_6019 | -
Deoxycytidylate deaminase | dCMP + H2O → dUMP + NH3 | cytoplasm | 3.5.4.12 | cluster_11549 or cluster_14229 | -
Carbamoyl-phosphate synthase (glutamine-hydrolysing) | 2 ATP + CO2 + L-glutamine + 2 H2O → 2 ADP + carbamoyl phosphate + L-glutamate + phosphate | cytoplasm | 6.3.5.5 | cluster_98 | -
Aspartate-carbamoyltransferase | L-aspartate + carbamoyl phosphate → N-carbamoyl-L-aspartate + phosphate | cytoplasm | 2.1.3.2 | cluster_632 and cluster_98 | -
Dihydroorotase | N-carbamoyl-L-aspartate ⇌ (S)-dihydroorotate + H2O | cytoplasm | 3.5.2.3 | cluster_11346 | -
Carbamoyl-phosphate synthase (glutamine-hydrolysing) | 2 ATP + CO2 + L-glutamine + 2 H2O → 2 ADP + carbamoyl phosphate + L-glutamate + phosphate | mitochondrion | 6.3.5.5 | cluster_5890 and cluster_632 and cluster_9403 | -
Inosine triphosphate pyrophosphatase | H2O + UTP → diphosphate + UMP | cytoplasm | 3.6.1.19 | cluster_6091 | -
Queuine tRNA-ribosyltransferase | dUMP + 5,10-methylenetetrahydrofolate → dihydrofolate + dTMP | mitochondrion | 2.1.1.45 | cluster_5552 | -

Genes: cluster_632, cluster_98, cluster_11346, cluster_2259, cluster_15119, cluster_1052, cluster_15353, cluster_15288, cluster_15698, cluster_18071, cluster_1599, cluster_18672, cluster_519, cluster_15099, cluster_6091, cluster_5552, cluster_6019, cluster_10363, cluster_3701, cluster_5492, cluster_11549, cluster_14229, cluster_11141, cluster_5890, cluster_9403